# Glycolysis / Gluconeogenesis - Lactiplantibacillus paraplantarum
KEGG pathway lpx00010
Organism: Lactiplantibacillus paraplantarum (Prokaryotes > Bacteria > Bacilli > Lactiplantibacillus)
Projected from a reference pathway through KEGG orthologs, so not all of it need apply to this organism.
Class: Metabolism > Carbohydrate metabolism

Glycolysis is the process of converting glucose into pyruvate and generating small amounts of ATP (energy) and NADH (reducing power). It is a central pathway that produces important precursor metabolites: six-carbon compounds of glucose-6P and fructose-6P and three-carbon compounds of glycerone-P, glyceraldehyde-3P, glycerate-3P, phosphoenolpyruvate, and pyruvate. Acetyl-CoA, another important precursor metabolite, is produced by oxidative decarboxylation of pyruvate. When the enzyme genes of this pathway are examined in completely sequenced genomes, the reaction steps of three-carbon compounds from glycerone-P to pyruvate form a conserved core module, which is found in almost all organisms and which sometimes contains operon structures in bacterial genomes. Gluconeogenesis is a synthesis pathway of glucose from noncarbohydrate precursors. It is essentially a reversal of glycolysis with minor variations of alternative paths.

Glycolysis (Embden-Meyerhof pathway), glucose => pyruvate (module M00001, complete in this genome):
1. alpha-D-Glucose => alpha-D-Glucose 6-phosphate. ATP + alpha-D-Glucose <=> ADP + alpha-D-Glucose 6-phosphate (R01786, EC 2.7.1.2). Catalysed by glucokinase: ASU28_06505.
2. alpha-D-Glucose 6-phosphate <=> D-Fructose 6-phosphate (R13199, EC 5.3.1.9). Catalysed by glucose-6-phosphate isomerase: pgi (ASU28_10685).
3. D-Fructose 6-phosphate => D-Fructose 1,6-bisphosphate. ATP + D-Fructose 6-phosphate <=> ADP + D-Fructose 1,6-bisphosphate (R00756, EC 2.7.1.11). Catalysed by 6-phosphofructokinase 1: ASU28_08340.
4. D-Fructose 1,6-bisphosphate <=> Glycerone phosphate + D-Glyceraldehyde 3-phosphate (R01068, EC 4.1.2.13). Catalysed by fructose-bisphosphate aldolase, class II: ASU28_03790.
5. Glycerone phosphate <=> D-Glyceraldehyde 3-phosphate. D-Glyceraldehyde 3-phosphate <=> Glycerone phosphate (R01015, EC 5.3.1.1). Catalysed by triosephosphate isomerase (TIM): tpiA (ASU28_04605).
6. D-Glyceraldehyde 3-phosphate <=> 3-Phospho-D-glyceroyl phosphate. D-Glyceraldehyde 3-phosphate + Orthophosphate + NAD+ <=> 3-Phospho-D-glyceroyl phosphate + NADH + H+ (R01061, EC 1.2.1.12). Catalysed by glyceraldehyde 3-phosphate dehydrogenase (phosphorylating): ASU28_02990, ASU28_04595.
7. 3-Phospho-D-glyceroyl phosphate <=> 3-Phospho-D-glycerate. ATP + 3-Phospho-D-glycerate <=> ADP + 3-Phospho-D-glyceroyl phosphate (R01512, EC 2.7.2.3). Catalysed by phosphoglycerate kinase: ASU28_04600.
8. 3-Phospho-D-glycerate <=> 2-Phospho-D-glycerate. 2-Phospho-D-glycerate <=> 3-Phospho-D-glycerate (R01518, EC 5.4.2.11). Catalysed by 2,3-bisphosphoglycerate-dependent phosphoglycerate mutase: ASU28_04050, gpmA (ASU28_12715).
9. 2-Phospho-D-glycerate <=> Phosphoenolpyruvate. 2-Phospho-D-glycerate <=> Phosphoenolpyruvate + H2O (R00658, EC 4.2.1.11). Catalysed by enolase 1/2/3: eno (ASU28_04610).
10. Phosphoenolpyruvate => Pyruvate. ATP + Pyruvate <=> ADP + Phosphoenolpyruvate (R00200, EC 2.7.1.40). Catalysed by pyruvate kinase: ASU28_08335.

Pyruvate oxidation, pyruvate => acetyl-CoA (module M00307, complete in this genome):
1. Pyruvate + Thiamin diphosphate => 2-(alpha-Hydroxyethyl)thiamine diphosphate. Pyruvate + Thiamin diphosphate <=> 2-(alpha-Hydroxyethyl)thiamine diphosphate + CO2 (R00014, EC 1.2.4.1). Catalysed by pyruvate dehydrogenase E1 component subunit alpha: ASU28_09270; pyruvate dehydrogenase E1 component subunit beta: ASU28_09265.
2. 2-(alpha-Hydroxyethyl)thiamine diphosphate + Enzyme N6-(lipoyl)lysine <=> [Dihydrolipoyllysine-residue acetyltransferase] S-acetyldihydrolipoyllysine + Thiamin diphosphate (R03270, EC 1.2.4.1). Catalysed by pyruvate dehydrogenase E1 component subunit alpha: ASU28_09270; pyruvate dehydrogenase E1 component subunit beta: ASU28_09265.
3. [Dihydrolipoyllysine-residue acetyltransferase] S-acetyldihydrolipoyllysine <=> Acetyl-CoA + Enzyme N6-(dihydrolipoyl)lysine. Acetyl-CoA + Enzyme N6-(dihydrolipoyl)lysine <=> CoA + [Dihydrolipoyllysine-residue acetyltransferase] S-acetyldihydrolipoyllysine (R02569, EC 2.3.1.12). Catalysed by pyruvate dehydrogenase E2 component (dihydrolipoyllysine-residue acetyltransferase): ASU28_09260.
* Alternative to steps 1-3: Pyruvate => Acetyl-CoA. Pyruvate + CoA + NAD+ <=> Acetyl-CoA + CO2 + NADH + H+ (R00209, EC 1.2.1.104). Catalysed by pyruvate dehydrogenase E1 component subunit alpha: ASU28_09270; pyruvate dehydrogenase E1 component subunit beta: ASU28_09265; dihydrolipoyl dehydrogenase: ASU28_09255; pyruvate dehydrogenase E2 component (dihydrolipoyllysine-residue acetyltransferase): ASU28_09260.
4. Enzyme N6-(dihydrolipoyl)lysine <=> Enzyme N6-(lipoyl)lysine. Enzyme N6-(dihydrolipoyl)lysine + NAD+ <=> Enzyme N6-(lipoyl)lysine + NADH + H+ (R07618, EC 1.8.1.4). Catalysed by dihydrolipoyl dehydrogenase: ASU28_09255.

Further reactions:
* Oxaloacetate => Phosphoenolpyruvate. ATP + Oxaloacetate <=> ADP + Phosphoenolpyruvate + CO2 (R00341, EC 4.1.1.49). Catalysed by phosphoenolpyruvate carboxykinase (ATP): ASU28_13625.
* alpha-D-Glucose <=> beta-D-Glucose (R01602, EC 5.1.3.3). Catalysed by aldose 1-epimerase: ASU28_04755, ASU28_07200, ASU28_13960, ASU28_13975.
* beta-D-Glucose => beta-D-Glucose 6-phosphate. ATP + beta-D-Glucose <=> ADP + beta-D-Glucose 6-phosphate (R01600, EC 2.7.1.2). Catalysed by glucokinase: ASU28_06505.
* alpha-D-Glucose 6-phosphate <=> beta-D-Glucose 6-phosphate (R02739, EC 5.3.1.9). Catalysed by glucose-6-phosphate isomerase: pgi.
* alpha-D-Glucose 6-phosphate <=> beta-D-Fructose 6-phosphate (R02740, EC 5.3.1.9). Catalysed by glucose-6-phosphate isomerase: pgi.
* Pyruvate <=> Phosphoenolpyruvate. ATP + Pyruvate + H2O <=> AMP + Phosphoenolpyruvate + Orthophosphate (R00199, EC 2.7.9.2). Catalysed by pyruvate, water dikinase: ASU28_08395.
* (S)-Lactate <=> Pyruvate. (S)-Lactate + NAD+ <=> Pyruvate + NADH + H+ (R00703, EC 1.1.1.27). Catalysed by L-lactate dehydrogenase: ASU28_00750, ASU28_01835, ASU28_02465, ASU28_04915, ASU28_10160.
* Ethanol <=> Acetaldehyde. Ethanol + NAD+ <=> Acetaldehyde + NADH + H+ (R00754, EC 1.1.1.1). Catalysed by acetaldehyde dehydrogenase / alcohol dehydrogenase: ASU28_03785, ASU28_14420.
* D-Glucose 1-phosphate <=> alpha-D-Glucose 6-phosphate (R00959, EC 5.4.2.2). Catalysed by phosphoglucomutase: ASU28_04485.
* D-Glucose => alpha-D-Glucose 6-phosphate. Protein N(pi)-phospho-L-histidine + D-Glucose <=> Protein histidine + alpha-D-Glucose 6-phosphate (R02738, EC 2.7.1.199). Catalysed by sugar PTS system EIIA component: ASU28_08000, ASU28_12220.
* Salicin => Salicin 6-phosphate. Protein N(pi)-phospho-L-histidine + Salicin <=> Protein histidine + Salicin 6-phosphate (R04394, EC 2.7.1.-). Catalysed by sugar PTS system EIIA component: ASU28_08000, ASU28_12220.
* Salicin 6-phosphate => beta-D-Glucose 6-phosphate. Salicin 6-phosphate + H2O <=> Salicyl alcohol + beta-D-Glucose 6-phosphate (R05134, EC 3.2.1.86). Catalysed by 6-phospho-beta-glucosidase: ASU28_12615; 6-phospho-beta-glucosidase: ASU28_05710, ASU28_11720, ASU28_11725, ASU28_12235, ASU28_14095, ASU28_14100.
* Arbutin => Arbutin 6-phosphate. Protein N(pi)-phospho-L-histidine + Arbutin <=> Protein histidine + Arbutin 6-phosphate (R05132, EC 2.7.1.-). Catalysed by sugar PTS system EIIA component: ASU28_08000, ASU28_12220.
* Arbutin 6-phosphate => beta-D-Glucose 6-phosphate. Arbutin 6-phosphate + H2O <=> Hydroquinone + beta-D-Glucose 6-phosphate (R05133, EC 3.2.1.86). Catalysed by 6-phospho-beta-glucosidase: ASU28_12615; 6-phospho-beta-glucosidase: ASU28_05710, ASU28_11720, ASU28_11725, ASU28_12235, ASU28_14095, ASU28_14100.

Compounds on the reference map, across all species:
Pyruvate; Acetyl-CoA; D-Glucose; Acetate; Oxaloacetate; Thiamin diphosphate; Phosphoenolpyruvate; Acetaldehyde; D-Fructose 6-phosphate; D-Glucose 1-phosphate; Glycerone phosphate; D-Glyceraldehyde 3-phosphate; (S)-Lactate; 3-Phospho-D-glycerate; beta-D-Glucose; 3-Phospho-D-glyceroyl phosphate; alpha-D-Glucose; D-Fructose 1,6-bisphosphate; Ethanol; 2-Phospho-D-glycerate; alpha-D-Glucose 6-phosphate; 2,3-Bisphospho-D-glycerate; beta-D-Glucose 6-phosphate; Salicin; 2-(alpha-Hydroxyethyl)thiamine diphosphate; Arbutin; Arbutin 6-phosphate; Salicin 6-phosphate; Enzyme N6-(lipoyl)lysine; Enzyme N6-(dihydrolipoyl)lysine; [Dihydrolipoyllysine-residue acetyltransferase] S-acetyldihydrolipoyllysine

Modules complete in this genome:
* Glycolysis, core module involving three-carbon compounds (M00002)
* Glycolysis (Embden-Meyerhof pathway), glucose => pyruvate (M00001)
* Pyruvate oxidation, pyruvate => acetyl-CoA (M00307)

Related pathways:
* Citrate cycle (TCA cycle); Pentose phosphate pathway; Starch and sucrose metabolism; Pyruvate metabolism; Propanoate metabolism; Carbon fixation by Calvin cycle
